Organism: Chlamydomonas reinhardtii
Source: MapMan bin assignment (PLAZA 5.0)

Structure (127):
CHLRE_17g709150v5, CHLRE_17g708200v5, CHLRE_17g709100v5, CHLRE_06g268400v5, CHLRE_12g504550v5, CHLRE_06g273850v5, CHLRE_06g275750v5, CHLRE_12g504800v5, CHLRE_17g710550v5, CHLRE_12g504700v5, CHLRE_12g504600v5, CHLRE_06g271250v5, CHLRE_16g650250v5, CHLRE_06g265400v5, CHLRE_17g708600v5, CHLRE_06g264600v5, CHLRE_01g062172v5, CHLRE_16g649950v5, CHLRE_06g266600v5, CHLRE_13g567450v5, CHLRE_13g591150v5, CHLRE_17g708700v5, CHLRE_16g648550v5, CHLRE_06g276950v5, CHLRE_17g708650v5,
CHLRE_06g274200v5, CHLRE_17g711800v5, CHLRE_06g265050v5, CHLRE_06g271376v5, CHLRE_06g264900v5, CHLRE_12g505450v5, CHLRE_05g241634v5, CHLRE_12g504500v5, CHLRE_12g506350v5, CHLRE_06g271300v5, CHLRE_17g710400v5, CHLRE_17g714000v5, CHLRE_06g274850v5, CHLRE_16g648500v5, CHLRE_12g505500v5, CHLRE_06g274101v5, CHLRE_06g268050v5, CHLRE_12g504750v5, CHLRE_06g267950v5, CHLRE_06g276650v5, CHLRE_17g714650v5, CHLRE_17g710450v5, CHLRE_06g276850v5, CHLRE_12g506250v5, CHLRE_17g713500v5,
CHLRE_17g714550v5, CHLRE_06g268000v5, CHLRE_16g650300v5, CHLRE_06g276800v5, CHLRE_06g271350v5, CHLRE_06g278088v5, CHLRE_06g264750v5, CHLRE_06g276550v5, CHLRE_06g274800v5, CHLRE_13g590800v5, CHLRE_12g505600v5, CHLRE_06g265250v5, CHLRE_06g264800v5, CHLRE_13g567700v5, CHLRE_12g506300v5, CHLRE_17g711700v5, CHLRE_13g562300v5, CHLRE_17g708150v5, CHLRE_06g265450v5, CHLRE_06g275800v5, CHLRE_17g709050v5, CHLRE_06g275850v5, CHLRE_13g590750v5, CHLRE_06g273950v5, CHLRE_17g713450v5,
CHLRE_12g506450v5, CHLRE_17g714100v5, CHLRE_06g273900v5, CHLRE_06g275900v5, CHLRE_17g713400v5, CHLRE_06g274300v5, CHLRE_16g649900v5, CHLRE_13g570050v5, CHLRE_17g714600v5, CHLRE_06g265200v5, CHLRE_06g265000v5, CHLRE_06g274250v5, CHLRE_17g713550v5, CHLRE_17g714050v5, CHLRE_06g264950v5, CHLRE_06g268250v5, CHLRE_06g266700v5, CHLRE_06g274750v5, CHLRE_17g710500v5, CHLRE_12g506500v5, CHLRE_06g276600v5, CHLRE_06g266750v5, CHLRE_06g274150v5, CHLRE_13g571050v5, CHLRE_13g569950v5,
CHLRE_06g266650v5, CHLRE_06g268100v5, CHLRE_17g709200v5, CHLRE_12g506200v5, CHLRE_12g504850v5, CHLRE_13g591200v5, CHLRE_17g708550v5, CHLRE_06g276900v5, CHLRE_06g265500v5, CHLRE_12g505550v5, CHLRE_06g268300v5, CHLRE_06g265350v5, CHLRE_06g275700v5, CHLRE_06g276500v5, CHLRE_17g714500v5, CHLRE_13g570100v5, CHLRE_06g274350v5, CHLRE_06g268350v5, CHLRE_13g570000v5, CHLRE_12g513150v5, CHLRE_06g274900v5, CHLRE_12g504650v5, CHLRE_06g264650v5, CHLRE_17g711750v5, CHLRE_06g274000v5,
CHLRE_17g711850v5, CHLRE_17g713950v5

Histone chaperone activities (11):
- CHLRE_01g029450v5 (uncharacterized protein)
- CHLRE_02g073550v5 (uncharacterized protein)
- CHLRE_06g268450v5 (uncharacterized protein)
- CHLRE_06g280800v5 (uncharacterized protein)
- CHLRE_06g307600v5 (uncharacterized protein)
- CHLRE_08g376350v5 (uncharacterized protein)
- CHLRE_09g416350v5 (uncharacterized protein)
- CHLRE_12g523200v5 (uncharacterized protein)
- CHLRE_12g540076v5 (uncharacterized protein)
- CHLRE_12g550152v5 (uncharacterized protein)
- CHLRE_13g575950v5 (uncharacterized protein)

Post-translational histone modification (63):
- CHLRE_06g284050v5 (uncharacterized protein)
- CHLRE_01g016450v5 (uncharacterized protein)
- CHLRE_11g467751v5 (uncharacterized protein)
- CHLRE_09g387393v5 (uncharacterized protein)
- CHLRE_17g725100v5 (uncharacterized protein)
- CHLRE_13g587150v5 (uncharacterized protein)
- CHLRE_16g693750v5 (uncharacterized protein)
- CHLRE_07g357650v5 (uncharacterized protein)
- CHLRE_12g514550v5 (uncharacterized protein)
- CHLRE_16g652950v5 (uncharacterized protein)
- CHLRE_11g467706v5 (uncharacterized protein)
- CHLRE_12g527500v5 (uncharacterized protein)
- CHLRE_10g441050v5 (uncharacterized protein)
- CHLRE_17g722050v5 (uncharacterized protein)
- CHLRE_16g668200v5 (uncharacterized protein)
- CHLRE_03g172550v5 (uncharacterized protein)
- CHLRE_02g116950v5 (uncharacterized protein)
- CHLRE_16g666200v5 (uncharacterized protein)
- CHLRE_14g632300v5 (uncharacterized protein)
- CHLRE_06g264400v5 (uncharacterized protein)
- CHLRE_09g392542v5 (uncharacterized protein)
- CHLRE_03g144907v5 (uncharacterized protein)
- CHLRE_06g277350v5 (uncharacterized protein)
- CHLRE_16g653000v5 (uncharacterized protein)
- CHLRE_16g692400v5 (uncharacterized protein)
- CHLRE_04g213800v5 (uncharacterized protein)
- CHLRE_16g673150v5 (uncharacterized protein)
- CHLRE_17g742700v5 (uncharacterized protein)
- CHLRE_08g358555v5 (uncharacterized protein)
- CHLRE_17g746247v5 (uncharacterized protein)
- CHLRE_16g675246v5 (uncharacterized protein)
- CHLRE_09g414050v5 (uncharacterized protein)
- CHLRE_03g189650v5 (uncharacterized protein)
- CHLRE_06g290400v5 (uncharacterized protein)
- CHLRE_03g143907v5 (uncharacterized protein)
- CHLRE_03g195750v5 (uncharacterized protein)
- CHLRE_03g196400v5 (uncharacterized protein)
- CHLRE_10g442700v5 (uncharacterized protein)
- CHLRE_02g108000v5 (uncharacterized protein)
- CHLRE_10g446850v5 (uncharacterized protein)
- CHLRE_03g160000v5 (uncharacterized protein)
- CHLRE_07g328450v5 (uncharacterized protein)
- CHLRE_11g469600v5 (uncharacterized protein)
- CHLRE_12g524650v5 (uncharacterized protein)
- CHLRE_11g467785v5 (uncharacterized protein)
- CHLRE_06g291200v5 (uncharacterized protein)
- CHLRE_01g041100v5 (uncharacterized protein)
- CHLRE_07g322450v5 (uncharacterized protein)
- CHLRE_01g041583v5 (uncharacterized protein)
- CHLRE_09g404400v5 (uncharacterized protein)
- CHLRE_10g462200v5 (uncharacterized protein)
- CHLRE_08g367650v5 (uncharacterized protein)
- CHLRE_12g485950v5 (uncharacterized protein)
- CHLRE_03g182600v5 (uncharacterized protein)
- CHLRE_09g400441v5 (uncharacterized protein)
- CHLRE_15g635350v5 (uncharacterized protein)
- CHLRE_07g327150v5 (uncharacterized protein)
- CHLRE_06g281100v5 (uncharacterized protein)
- CHLRE_16g670250v5 (uncharacterized protein)
- CHLRE_01g051450v5 (uncharacterized protein)
- CHLRE_12g523200v5 (uncharacterized protein)
- CHLRE_04g220700v5 (uncharacterized protein)
- CHLRE_07g320950v5 (uncharacterized protein)

Nucleosome remodeling (24):
- CHLRE_10g448700v5 (uncharacterized protein)
- CHLRE_14g614400v5 (uncharacterized protein)
- CHLRE_17g728200v5 (uncharacterized protein)
- CHLRE_17g715100v5 (uncharacterized protein)
- CHLRE_01g013650v5 (uncharacterized protein)
- CHLRE_09g414050v5 (uncharacterized protein)
- CHLRE_10g430950v5 (uncharacterized protein)
- CHLRE_03g199350v5 (uncharacterized protein)
- CHLRE_06g284050v5 (uncharacterized protein)
- CHLRE_03g189000v5 (uncharacterized protein)
- CHLRE_09g400000v5 (uncharacterized protein)
- CHLRE_14g618860v5 (uncharacterized protein)
- CHLRE_16g648800v5 (uncharacterized protein)
- CHLRE_03g144907v5 (uncharacterized protein)
- CHLRE_10g442700v5 (uncharacterized protein)
- CHLRE_06g270850v5 (uncharacterized protein)
- CHLRE_03g179300v5 (uncharacterized protein)
- CHLRE_03g174500v5 (uncharacterized protein)
- CHLRE_01g041583v5 (uncharacterized protein)
- CHLRE_16g687301v5 (uncharacterized protein)
- CHLRE_01g044000v5 (uncharacterized protein)
- CHLRE_08g364050v5 (uncharacterized protein)
- CHLRE_12g508150v5 (uncharacterized protein)
- CHLRE_10g429880v5 (uncharacterized protein)

DNA methylation (4):
- CHLRE_01g038151v5 (uncharacterized protein)
- CHLRE_02g074300v5 (uncharacterized protein)
- CHLRE_03g163850v5 (uncharacterized protein)
- CHLRE_10g461750v5 (uncharacterized protein)

Organelle machinery (1):
CHLRE_12g528050v5

MapMan bin: Chromatin organisation
Identifier: 12
Child terms with annotated genes: Chromatin organisation > chromatin structure (127); Chromatin organisation > histone chaperone activities (11); Chromatin organisation > post-translational histone modification (63); Chromatin organisation > nucleosome remodeling (24); Chromatin organisation > DNA methylation (4); Chromatin organisation > organelle machinery (1)
